Protein modification > glycosylation > O-linked glycosylation > serine/threonine O-linked glycosylation > O-fucosyltransferase (SPY)
Allium sativum, MapMan bin assignment (PLAZA 5.0)

Identifier: 18.1.2.2.1
Parent bin: Protein modification > glycosylation > O-linked glycosylation > serine/threonine O-linked glycosylation

Genes assigned to this bin (1):
- Asa1G02269
